EMBL GEMs Shewanella oneidensis MR 1: Oxidative Phosphorylation
Organism: Shewanella oneidensis MR 1
37 reactions and 46 genes.
The model file names no subsystems; reactions are grouped by the subsystem or pathway that their identifiers have in BiGG, VMH, KEGG or MetaCyc, so a group may be only a fragment of its pathway.

1. Cytochrome oxidase bd (ubiquinol-8: 2 protons)
   2 H+ [cytosol] + 0.5 O2 [cytosol] + Ubiquinol-8 [cytosol] => H2O [cytosol] + Ubiquinone-8 [cytosol] + 2 H+ [extracellular space]
   Genes: NP_718839.1 and NP_718840.1

2. Cytochrome oxidase bd (ubiquinol-8: 2 protons) (periplasm)
   2 H+ [cytosol] + 0.5 O2 [cytosol] + Ubiquinol-8 [cytosol] => H2O [cytosol] + Ubiquinone-8 [cytosol] + 2 H+ [periplasm]
   Genes: NP_718839.1 and NP_718840.1

3. Formate dehydrogenase (quinone-8: 2 protons), EC 1.2.2.1
   Formate [cytosol] + 3 H+ [cytosol] + Ubiquinone-8 [cytosol] => CO2 [cytosol] + Ubiquinol-8 [cytosol] + 2 H+ [extracellular space]
   Genes: NP_715743.1 and NP_715744.1 and NP_715745.1

4. Formate dehydrogenase (quinone-8) (periplasm)
   2 H+ [cytosol] + Ubiquinone-8 [cytosol] + Formate [periplasm] => Ubiquinol-8 [cytosol] + CO2 [periplasm] + H+ [periplasm]
   Genes: (NP_715744.1 and NP_720031.1) or (NP_715743.1 and NP_715744.1 and NP_715745.1)

5. Formate dehydrogenase (quinone-8) (periplasm), EC 1.2.2.1
   2 H+ [cytosol] + Ubiquinone-8 [cytosol] + Formate [periplasm] => CO2 [cytosol] + Ubiquinol-8 [cytosol] + H+ [periplasm]
   Genes: NP_715743.1 and NP_715744.1 and NP_715745.1

6. NADH dehydrogenase (ubiquinone-8 & 3 protons), EC 1.6.5.3
   4 H+ [cytosol] + NADH [cytosol] + Ubiquinone-8 [cytosol] => NAD+ [cytosol] + Ubiquinol-8 [cytosol] + 3 H+ [extracellular space]
   Genes: NP_716637.1 and NP_716638.1 and NP_716639.1 and NP_716640.1 and NP_716641.1 and NP_716642.1 and NP_716643.1 and NP_716644.1 and NP_716645.1 and NP_716646.1 and NP_716647.1 and NP_716648.1 and NP_716649.1

7. NADH dehydrogenase (ubiquinone-8 & 3 protons) (periplasm), EC 1.6.5.3
   4 H+ [cytosol] + NADH [cytosol] + Ubiquinone-8 [cytosol] => NAD+ [cytosol] + Ubiquinol-8 [cytosol] + 3 H+ [periplasm]
   Genes: NP_716637.1 and NP_716638.1 and NP_716639.1 and NP_716640.1 and NP_716641.1 and NP_716642.1 and NP_716643.1 and NP_716644.1 and NP_716645.1 and NP_716646.1 and NP_716647.1 and NP_716648.1 and NP_716649.1

8. NADH dehydrogenase (ubiquinone-8 )
   H+ + NADH + Ubiquinone-8 => NAD+ + Ubiquinol-8  (cytosol)
   Genes: NP_719064.1

9. NADPH Quinone Reductase (Ubiquinone-8)
   H+ + NADPH + Ubiquinone-8 => NADP+ + Ubiquinol-8  (cytosol)
   Genes: NP_716039.1 or NP_719820.1

10. NAD transhydrogenase, EC 1.6.1.3
   NAD+ + NADPH => NADH + NADP+  (cytosol)
   Genes: NP_719279.1 and NP_719280.1

11. QRr
   H+ + NADPH + Ubiquinone => NADP+ + Ubiquinol  (cytosol)
   Genes: NP_716273.1

12. Succinate dehyrdogenase
   FADH2 + Ubiquinone-8 => FAD + Ubiquinol-8  (cytosol)
   Genes: NP_717534.1 and NP_717535.1 and NP_717536.1 and YP_007001349.1

13. Succinate dehydrogenase (irreversible)
   Ubiquinone-8 + Succinate => Fumarate + Ubiquinol-8  (cytosol)
   Genes: NP_717534.1 and NP_717535.1 and NP_717536.1 and YP_007001349.1

14. NAD(P) transhydrogenase, EC 1.6.1.1
   NADH [cytosol] + NADP+ [cytosol] + 2 H+ [extracellular space] => 2 H+ [cytosol] + NAD+ [cytosol] + NADPH [cytosol]
   Genes: NP_719279.1 and NP_719280.1

15. NAD(P) transhydrogenase (periplasm), EC 1.6.1.1
   NADH [cytosol] + NADP+ [cytosol] + 2 H+ [periplasm] => 2 H+ [cytosol] + NAD+ [cytosol] + NADPH [cytosol]
   Genes: NP_719279.1 and NP_719280.1

16. Thioredoxin reductase (NADPH), EC 1.8.1.9
   H+ + NADPH + Oxidized thioredoxin => NADP+ + Reduced thioredoxin  (cytosol)
   Genes: NP_716089.1 or NP_716585.1 or NP_717899.1 or (NP_716044.1 and NP_717899.1) or (NP_716089.1 and NP_717899.1)

17. CYO1a
   2 H+ [cytosol] + 2 Ferricytochrome c [cytosol] + Ubiquinol [cytosol] => 2 H+ [extracellular space] + 2 Ferrocytochrome c C42H53FeN8O6S2 [cytosol] + Ubiquinone [cytosol]

18. CYO1b
   0.5 O2 + 2 Ferrocytochrome c C42H53FeN8O6S2 => H2O + 2 Ferricytochrome c  (cytosol)
   Genes: (NP_717951.1 and NP_717952.1 and NP_717953.1 and NP_717954.1) or (NP_720122.1 and NP_720123.1 and NP_720124.1 and NP_720125.1)

19. CYO1 KT
   2 H+ [cytosol] + Ubiquinol-8 [cytosol] + 2 Ferricytochrome c [cytosol] => Ubiquinone-8 [cytosol] + 2 H+ [periplasm] + 2 Ferrocytochrome c C42H53FeN8O6S2 [cytosol]
   Genes: NP_716241.1 and NP_716242.1 and NP_716243.1

20. Cytochrome oxidase bd (menaquinol-8: 2 protons) (periplasm)
   2 H+ [cytosol] + Menaquinol 8 [cytosol] + 0.5 O2 [cytosol] => H2O [cytosol] + Menaquinone 8 [cytosol] + 2 H+ [periplasm]
   Genes: NP_718839.1 and NP_718840.1

21. Formate Dehydrogenase (menaquinone-8: 2 protons), EC 1.2.2.1
   Formate [cytosol] + 3 H+ [cytosol] + Menaquinone 8 [cytosol] => CO2 [cytosol] + Menaquinol 8 [cytosol] + 2 H+ [extracellular space]
   Genes: NP_715743.1 and NP_715744.1 and NP_715745.1

22. Trimethylamine N-oxide reductase (menaquinol 8)
   Menaquinol 8 [cytosol] + H+ [extracellular space] + Trimethylamine N-oxide [extracellular space] => Menaquinone 8 [cytosol] + H2O [extracellular space] + Trimethylamine [extracellular space]
   Genes: NP_716855.1 and NP_716856.1

23. Formate Dehydrogenase (menaquinone-8) (periplasm)
   2 H+ [cytosol] + Menaquinone 8 [cytosol] + Formate [periplasm] => Menaquinol 8 [cytosol] + CO2 [periplasm] + H+ [periplasm]
   Genes: (NP_715744.1 and NP_720031.1) or (NP_715743.1 and NP_715744.1 and NP_715745.1)

24. Trimethylamine N-oxide reductase (menaquinol 8) (periplasm)
   Menaquinol 8 [cytosol] + H+ [periplasm] + Trimethylamine N-oxide [periplasm] => Menaquinone 8 [cytosol] + H2O [periplasm] + Trimethylamine [periplasm]
   Genes: NP_716855.1 and NP_716856.1

25. Formate Dehydrogenase (menaquinone-8) (periplasm), EC 1.2.2.1
   2 H+ [cytosol] + Menaquinone 8 [cytosol] + Formate [periplasm] => CO2 [cytosol] + Menaquinol 8 [cytosol] + H+ [periplasm]
   Genes: NP_715743.1 and NP_715744.1 and NP_715745.1

26. NADH dehydrogenase (menaquinone-8 & 0 protons)
   H+ + Menaquinone 8 + NADH => Menaquinol 8 + NAD+  (cytosol)
   Genes: NP_719064.1

27. NADH dehydrogenase (menaquinone-8 & 3 protons) (periplasm), EC 1.6.5.3
   4 H+ [cytosol] + Menaquinone 8 [cytosol] + NADH [cytosol] => Menaquinol 8 [cytosol] + NAD+ [cytosol] + 3 H+ [periplasm]
   Genes: NP_716637.1 and NP_716638.1 and NP_716639.1 and NP_716640.1 and NP_716641.1 and NP_716642.1 and NP_716643.1 and NP_716644.1 and NP_716645.1 and NP_716646.1 and NP_716647.1 and NP_716648.1 and NP_716649.1

28. NADH dehydrogenase (menaquinone-8 & 2 protons), EC 1.6.5.3
   3 H+ [cytosol] + Menaquinone 8 [cytosol] + NADH [cytosol] => Menaquinol 8 [cytosol] + NAD+ [cytosol] + 2 H+ [extracellular space]
   Genes: NP_716637.1 and NP_716638.1 and NP_716639.1 and NP_716640.1 and NP_716641.1 and NP_716642.1 and NP_716643.1 and NP_716644.1 and NP_716645.1 and NP_716646.1 and NP_716647.1 and NP_716648.1 and NP_716649.1

29. NADPH Quinone Reductase (Menaquinone-8)
   H+ + Menaquinone 8 + NADPH => Menaquinol 8 + NADP+  (cytosol)
   Genes: NP_719820.1

30. Dimethyl sulfoxide reductase (Demethylmenaquinol 8) (periplasm)
   2-Demethylmenaquinol 8 [cytosol] + Dimethyl sulfoxide [periplasm] => 2-Demethylmenaquinone 8 [cytosol] + Dimethyl sulfide [periplasm] + H2O [periplasm]

31. NADH dehydrogenase (demethylmenaquinone-8 & 3 protons) (periplasm), EC 1.6.5.3
   2-Demethylmenaquinone 8 [cytosol] + 4 H+ [cytosol] + NADH [cytosol] => 2-Demethylmenaquinol 8 [cytosol] + NAD+ [cytosol] + 3 H+ [periplasm]
   Genes: NP_716637.1 and NP_716638.1 and NP_716639.1 and NP_716640.1 and NP_716641.1 and NP_716642.1 and NP_716643.1 and NP_716644.1 and NP_716645.1 and NP_716646.1 and NP_716647.1 and NP_716648.1 and NP_716649.1

32. Tetrathionate Dehydrogenase Demethylmenaquinol 8 periplasm
   2-Demethylmenaquinol 8 [cytosol] + Tetrathionate [periplasm] => 2-Demethylmenaquinone 8 [cytosol] + 2 H+ [periplasm] + 2 Thiosulfate [periplasm]

33. NADH dehydrogenase (demethylmenaquinone-8 & 2.8 protons), EC 1.6.5.3
   2-Demethylmenaquinone 8 [cytosol] + 3.8 H+ [cytosol] + NADH [cytosol] => 2-Demethylmenaquinol 8 [cytosol] + NAD+ [cytosol] + 2.8 H+ [extracellular space]
   Genes: NP_716637.1 and NP_716638.1 and NP_716639.1 and NP_716640.1 and NP_716641.1 and NP_716642.1 and NP_716643.1 and NP_716644.1 and NP_716645.1 and NP_716646.1 and NP_716647.1 and NP_716648.1 and NP_716649.1

34. Trimethylamine N-oxide reductase (demethylmenaquinol 8)
   2-Demethylmenaquinol 8 [cytosol] + H+ [extracellular space] + Trimethylamine N-oxide [extracellular space] => 2-Demethylmenaquinone 8 [cytosol] + H2O [extracellular space] + Trimethylamine [extracellular space]
   Genes: NP_716855.1 and NP_716856.1

35. NADH dehydrogenase (demethylmenaquinone-8 & 0 protons)
   2-Demethylmenaquinone 8 + H+ + NADH => 2-Demethylmenaquinol 8 + NAD+  (cytosol)
   Genes: NP_719064.1

36. Trimethylamine N-oxide reductase (demethylmenaquinol 8) (periplasm)
   2-Demethylmenaquinol 8 [cytosol] + H+ [periplasm] + Trimethylamine N-oxide [periplasm] => 2-Demethylmenaquinone 8 [cytosol] + H2O [periplasm] + Trimethylamine [periplasm]
   Genes: NP_716855.1 and NP_716856.1

37. NADPH Quinone Reductase (2-Demethylmenaquinone-8)
   2-Demethylmenaquinone 8 + H+ + NADPH => 2-Demethylmenaquinol 8 + NADP+  (cytosol)
   Genes: NP_719820.1